L-histidine degradation into L-glutamate in Hipposideros armiger

Class: Amino-acid degradation. Proteins placed by automatic annotation (unreviewed entries).

Other members. Genes: FTCD (A0A8B7Q499), UROC1 (A0A8B7QI08)
